Organism: Corynebacterium stationis. Proteins placed by automatic annotation (unreviewed entries).

Sub-pathway: protein N(6)-(lipoyl)lysine from octanoyl-[acyl-carrier-protein]
Step 1 of 2: lipoyl(octanoyl) transferase (EC 2.3.1.181). Genes: lipB (AYJ05_10680, A0A177IST0)
  octanoyl-[ACP] + L-lysyl-[protein] = N(6)-octanoyl-L-lysyl-[protein] + holo-[ACP] + H(+) [RHEA:17665]
Step 2 of 2: lipoyl synthase (EC 2.8.1.8). Genes: lipA (AYJ05_10675, A0A0X8VJE3)
  [[Fe-S] cluster scaffold protein carrying a second [4Fe-4S](2+) cluster] + N(6)-octanoyl-L-lysyl-[protein] + 2 oxidized [2Fe-2S]-[ferredoxin] + 2 S-adenosyl-L-methionine + 4 H(+) = [[Fe-S] cluster scaffold protein] + N(6)-[(R)-dihydrolipoyl]-L-lysyl-[protein] + 4 Fe(3+) + 2 hydrogen sulfide + 2 5'-deoxyadenosine + 2 L-methionine + 2 reduced [2Fe-2S]-[ferredoxin] [RHEA:16585]

Pathway: protein lipoylation via endogenous pathway (protein modification) in Corynebacterium stationis.
